A KEGG organism pathway
Organism: Treponema primitia (Prokaryotes > Bacteria > Spirochaetota > Treponema)
Derived from the reference map by orthology, which does not show that the pathway is active here.

Reaction sequence 1:
1) Pyruvate => (S)-2-Acetolactate. (S)-2-Acetolactate + CO2 <=> 2 Pyruvate (R00226, EC 2.2.1.6). Catalysed by acetolactate synthase I/II/III large subunit: ilvB (TREPR_0976); acetolactate synthase I/III small subunit: ilvN (TREPR_0983).
2) (S)-2-Acetolactate <=> 3-Hydroxy-3-methyl-2-oxobutanoic acid (R05071, EC 1.1.1.86). Catalysed by ketol-acid reductoisomerase: ilvC (TREPR_0982).
3) 3-Hydroxy-3-methyl-2-oxobutanoic acid <=> (R)-2,3-Dihydroxy-3-methylbutanoate. (R)-2,3-Dihydroxy-3-methylbutanoate + NADP+ <=> 3-Hydroxy-3-methyl-2-oxobutanoic acid + NADPH + H+ (R04440, EC 1.1.1.86). Catalysed by ketol-acid reductoisomerase: ilvC.
* Alternative to steps 2-3: (S)-2-Acetolactate => (R)-2,3-Dihydroxy-3-methylbutanoate. (R)-2,3-Dihydroxy-3-methylbutanoate + NADP+ <=> (S)-2-Acetolactate + NADPH + H+ (R04439, EC 1.1.1.86). Catalysed by ketol-acid reductoisomerase: ilvC.
4) (R)-2,3-Dihydroxy-3-methylbutanoate => 3-Methyl-2-oxobutanoic acid. (R)-2,3-Dihydroxy-3-methylbutanoate <=> 3-Methyl-2-oxobutanoic acid + H2O (R04441, EC 4.2.1.9). Catalysed by dihydroxy-acid dehydratase: ilvD (TREPR_0977), TREPR_1606.
5) 3-Methyl-2-oxobutanoic acid => L-Valine. L-Valine + 2-Oxoglutarate <=> 3-Methyl-2-oxobutanoic acid + L-Glutamate (R01214, EC 2.6.1.42). Catalysed by branched-chain amino acid aminotransferase: ilvE (TREPR_3389).
6) New starting compound: 2-Oxobutanoate => (S)-2-Aceto-2-hydroxybutanoate. Pyruvate + 2-Oxobutanoate <=> (S)-2-Aceto-2-hydroxybutanoate + CO2 (R08648, EC 2.2.1.6). Catalysed by acetolactate synthase I/II/III large subunit: ilvB; acetolactate synthase I/III small subunit: ilvN.
7) (S)-2-Aceto-2-hydroxybutanoate <=> (R)-3-Hydroxy-3-methyl-2-oxopentanoate (R05069, EC 1.1.1.86). Catalysed by ketol-acid reductoisomerase: ilvC.
8) (R)-3-Hydroxy-3-methyl-2-oxopentanoate <=> (R)-2,3-Dihydroxy-3-methylpentanoate. (R)-2,3-Dihydroxy-3-methylpentanoate + NADP+ <=> (R)-3-Hydroxy-3-methyl-2-oxopentanoate + NADPH + H+ (R05068, EC 1.1.1.86). Catalysed by ketol-acid reductoisomerase: ilvC.
9) (R)-2,3-Dihydroxy-3-methylpentanoate => (S)-3-Methyl-2-oxopentanoic acid. (R)-2,3-Dihydroxy-3-methylpentanoate <=> (S)-3-Methyl-2-oxopentanoic acid + H2O (R05070, EC 4.2.1.9). Catalysed by dihydroxy-acid dehydratase: ilvD, TREPR_1606.
10) (S)-3-Methyl-2-oxopentanoic acid => L-Isoleucine. L-Isoleucine + 2-Oxoglutarate <=> (S)-3-Methyl-2-oxopentanoic acid + L-Glutamate (R02199, EC 2.6.1.42). Catalysed by branched-chain amino acid aminotransferase: ilvE.

Reaction sequence 2:
1) 3-Methyl-2-oxobutanoic acid + Acetyl-CoA => alpha-Isopropylmalate. alpha-Isopropylmalate + CoA <=> Acetyl-CoA + 3-Methyl-2-oxobutanoic acid + H2O (R01213, EC 2.3.3.13). Catalysed by 2-isopropylmalate synthase: leuA (TREPR_0981), TREPR_0980, TREPR_2880.
2) alpha-Isopropylmalate <=> (2R,3S)-3-Isopropylmalate. alpha-Isopropylmalate <=> 2-Isopropylmaleate + H2O (R03968, EC 4.2.1.33). Catalysed by 3-isopropylmalate/(R)-2-methylmalate dehydratase large subunit: TREPR_1637; 3-isopropylmalate/(R)-2-methylmalate dehydratase small subunit: TREPR_1635. Then: (2R,3S)-3-Isopropylmalate <=> 2-Isopropylmaleate + H2O (R04001, EC 4.2.1.33). Catalysed by 3-isopropylmalate/(R)-2-methylmalate dehydratase large subunit: TREPR_1637; 3-isopropylmalate/(R)-2-methylmalate dehydratase small subunit: TREPR_1635.
3) (2R,3S)-3-Isopropylmalate => 4-Methyl-2-oxopentanoate. (2R,3S)-3-Isopropylmalate + NAD+ <=> (2S)-2-Isopropyl-3-oxosuccinate + NADH + H+ (R04426, EC 1.1.1.85). Catalysed by 3-isopropylmalate dehydrogenase: leuB (TREPR_0979). Then: 4-Methyl-2-oxopentanoate + CO2 <=> (2S)-2-Isopropyl-3-oxosuccinate (R01652). Non-enzymatic.

Reaction sequence 3 (genes listed for only part of it):
1) Pyruvate => (R)-2-Methylmalate. Reaction R07399. No gene is listed for this step.
2) (R)-2-Methylmalate => 2-Methylmaleate. (R)-2-Methylmalate <=> 2-Methylmaleate + H2O (R03896, EC 4.2.1.35). Catalysed by 3-isopropylmalate/(R)-2-methylmalate dehydratase large subunit: TREPR_1637; 3-isopropylmalate/(R)-2-methylmalate dehydratase small subunit: TREPR_1635.
3) 2-Methylmaleate => D-erythro-3-Methylmalate. 2-Methylmaleate + H2O <=> D-erythro-3-Methylmalate (R03898, EC 4.2.1.35). Catalysed by 3-isopropylmalate/(R)-2-methylmalate dehydratase large subunit: TREPR_1637; 3-isopropylmalate/(R)-2-methylmalate dehydratase small subunit: TREPR_1635.
4) D-erythro-3-Methylmalate => 2-Oxobutanoate. 2-Oxobutanoate + CO2 + NADH + H+ <=> D-erythro-3-Methylmalate + NAD+ (R00994, EC 1.1.1.85). Catalysed by 3-isopropylmalate dehydrogenase: leuB.

Further reactions:
* 3-Methyl-2-oxobutanoic acid <=> L-Valine. L-Valine + Pyruvate <=> 3-Methyl-2-oxobutanoic acid + L-Alanine (R01215, EC 2.6.1.66). Catalysed by alanine-synthesizing transaminase: TREPR_0993.
* L-Leucine <=> 4-Methyl-2-oxopentanoate. L-Leucine + 2-Oxoglutarate <=> 4-Methyl-2-oxopentanoate + L-Glutamate (R01090, EC 2.6.1.42). Catalysed by branched-chain amino acid aminotransferase: ilvE.

This pathway is Valine, leucine and isoleucine biosynthesis - Treponema primitia.
KEGG pathway tpi00290
Class: Metabolism > Amino acid metabolism

Modules complete in this genome:
* Valine/isoleucine biosynthesis, pyruvate => valine / 2-oxobutanoate => isoleucine (M00019)
* Leucine biosynthesis, 2-oxoisovalerate => 2-oxoisocaproate (M00432)
